# D-Amino acid metabolism - Pseudomonas lalucatii
KEGG pathway plau00470
Organism: Pseudomonas lalucatii (Prokaryotes > Bacteria > other Gammaproteobacteria > Pseudomonas)
The steps and any description are KEGG's general ones. This genome's genes are matched to them by orthology.
Only part of this genome's gene assignments is listed here.
Class: Metabolism > Metabolism of other amino acids

Reactions:
1-Pyrroline-4-hydroxy-2-carboxylate => 2,5-Dioxopentanoate. 1-Pyrroline-4-hydroxy-2-carboxylate + H2O <=> 2,5-Dioxopentanoate + Ammonia (R02280, EC 3.5.4.22). Catalysed by 1-pyrroline-4-hydroxy-2-carboxylate deaminase: I0D68_05095.
D-Ornithine => Putrescine. D-Ornithine <=> Putrescine + CO2 (R12304, EC 4.1.1.116). Catalysed by D-ornithine/D-lysine decarboxylase: lysA (I0D68_14580).
L-Arginine <=> D-Arginine (R00567, EC 5.1.1.10). Catalysed by amino-acid racemase: I0D68_07225.
L-Glutamine <=> D-Glutamine (R00579, EC 5.1.1.10). Catalysed by amino-acid racemase: I0D68_07225.
D-Glutamate => UDP-N-acetylmuramoyl-L-alanyl-D-glutamate. ATP + UDP-N-acetylmuramoyl-L-alanine + D-Glutamate <=> ADP + Orthophosphate + UDP-N-acetylmuramoyl-L-alanyl-D-glutamate (R02783, EC 6.3.2.9). Catalysed by UDP-N-acetylmuramoylalanine--D-glutamate ligase: I0D68_14085.
L-Serine <=> D-Serine (R00589, EC 5.1.1.10). Catalysed by amino-acid racemase: I0D68_07225.
L-Ornithine <=> D-Ornithine (R00672, EC 5.1.1.10). Catalysed by amino-acid racemase: I0D68_07225.
D-Phenylalanine => Phenylpyruvate. D-Phenylalanine + H2O + Quinone <=> Phenylpyruvate + Ammonia + Hydroquinone (R01374, EC 1.4.5.1). Catalysed by D-amino-acid dehydrogenase: dadA (I0D68_08530).
L-Cysteine <=> D-Cysteine (R00903, EC 5.1.1.10). Catalysed by amino-acid racemase: I0D68_07225.
meso-2,6-Diaminoheptanedioate => L-Lysine. meso-2,6-Diaminoheptanedioate <=> L-Lysine + CO2 (R00451, EC 4.1.1.20). Catalysed by diaminopimelate decarboxylase: lysA (I0D68_08425).
L-Lysine <=> D-Lysine (R00460, EC 5.1.1.10). Catalysed by amino-acid racemase: I0D68_07225.
D-Lysine => Cadaverine. D-Lysine <=> Cadaverine + CO2 (R12305, EC 4.1.1.116). Catalysed by D-ornithine/D-lysine decarboxylase: lysA.
